# Lipid metabolism > sphingolipid metabolism > ceramide synthase

Organism: Arabidopsis thaliana
Source: MapMan bin assignment (Mercator4 X4, Ensembl Plants 39)

Genes assigned to this bin (4):
- LAG13 (LAG1 longevity assurance-like protein)
- AT1G26200 (TRAM, LAG1 and CLN8 (TLC) lipid-sensing domain containing protein)
- LOH2 (LAG1 homologue 2)
- LAG1 (TRAM, LAG1 and CLN8 (TLC) lipid-sensing domain containing protein)

Identifier: 5.4.5
Parent bin: Lipid metabolism > sphingolipid metabolism
